1,4-dihydroxy-2-naphthoate biosynthesis in Dermacoccus nishinomiyaensis

Class: Quinol/quinone metabolism. Proteins placed by automatic annotation (unreviewed entries).

Sub-pathway: 1,4-dihydroxy-2-naphthoate from chorismate
Step 2 of 7: 2-succinyl-5-enolpyruvyl-6-hydroxy-3-cyclohexene-1-carboxylic-acid synthase (EC 2.2.1.9). Genes: menD (HX89_03380, A0A075JJJ3)
  isochorismate + 2-oxoglutarate + H(+) = 5-enolpyruvoyl-6-hydroxy-2-succinyl-cyclohex-3-ene-1-carboxylate + CO2 [RHEA:25593]
Step 4 of 7: o-succinylbenzoate synthase (EC 4.2.1.113). Genes: menC (HX89_12255, A0A075JJP6)
  (1R,6R)-6-hydroxy-2-succinyl-cyclohexa-2,4-diene-1-carboxylate = 2-succinylbenzoate + H2O [RHEA:10196]
Step 6 of 7: 1,4-dihydroxy-2-naphthoyl-CoA synthase (EC 4.1.3.36). Genes: menB (HX89_12290, A0A075JHC8)
  2-succinylbenzoyl-CoA + H(+) = 1,4-dihydroxy-2-naphthoyl-CoA + H2O [RHEA:26562]
